EMBL GEMs Bacillus trypoxylicola KCTC 13244: Alternate Carbon Metabolism
Organism: Bacillus trypoxylicola KCTC 13244
81 reactions and 75 genes.
The model file names no subsystems; reactions are grouped by the subsystem or pathway that their identifiers have in BiGG, VMH, KEGG or MetaCyc, so a group may be only a fragment of its pathway.

1. S-Propane-1,2-diol facilitated transport (12PPDt)
   (S)-Propane-1,2-diol [extracellular space] <=> (S)-Propane-1,2-diol [cytosol]

2. 2-dehydro-D-gluconate reductase (NADH) (2DGLCNRx)
   H+ + Nicotinamide adenine dinucleotide - reduced + 2-Dehydro-D-gluconate => D-Gluconate + Nicotinamide adenine dinucleotide  (cytosol)
   Genes: WP_061950093.1

3. 5-dehydro-D-gluconate reductase (5DGLCNR), EC 1.1.1.69
   5-Dehydro-D-gluconate + H+ + Nicotinamide adenine dinucleotide phosphate - reduced <=> D-Gluconate + Nicotinamide adenine dinucleotide phosphate  (cytosol)
   Genes: WP_061949951.1

4. Gluconokinase (GNK), EC 2.7.1.12
   ATP + D-Gluconate => 6-Phospho-D-gluconate + ADP + H+  (cytosol)
   Genes: WP_061949423.1

5. 2-dehydro-D-gluconate reductase (NADPH) (2DGLCNRy), EC 1.1.1.215
   H+ + Nicotinamide adenine dinucleotide phosphate - reduced + 2-Dehydro-D-gluconate => D-Gluconate + Nicotinamide adenine dinucleotide phosphate  (cytosol)
   Genes: WP_061950093.1

6. Arbutin 6-phosphate glucohydrolase (AB6PGH), EC 3.2.1.86
   Arbutin 6-phosphate + H2O => D-Glucose 6-phosphate + Hydroquinone  (cytosol)
   Genes: WP_061949835.1

7. Phosphoglucomutase (PGMT), EC 5.4.2.5
   D-Glucose 1-phosphate <=> D-Glucose 6-phosphate  (cytosol)
   Genes: WP_061948981.1

8. N-acetylmuramate 6-phosphate hydrolase (ACM6PH), EC 4.2.1.126
   N-acetylmuramate 6-phosphate + H2O => N-Acetyl-D-glucosamine 6-phosphate + D-Lactate  (cytosol)
   Genes: WP_061947318.1

9. N-acetylglucosamine-6-phosphate deacetylase (AGDC), EC 3.5.1.25
   N-Acetyl-D-glucosamine 6-phosphate + H2O => Acetate + D-Glucosamine 6-phosphate  (cytosol)
   Genes: WP_061949748.1

10. Glucosamine-6-phosphate deaminase (G6PDA), EC 3.5.99.6
   D-Glucosamine 6-phosphate + H2O => D-Fructose 6-phosphate + Ammonium  (cytosol)
   Genes: WP_061949749.1

11. D-fructose 6-phosphate phosphatase (F6PP)
   D-Fructose 6-phosphate + H2O => D-Fructose + Phosphate  (cytosol)
   Genes: WP_061949186.1

12. Hexokinase (D-fructose:ATP) (HEX7), EC 2.7.1.4
   ATP + D-Fructose => ADP + D-Fructose 6-phosphate + H+  (cytosol)
   Genes: WP_061949662.1 or WP_061949761.1

13. Mannitol-1-phosphate 5-dehydrogenase (M1PD), EC 1.1.1.17
   D-Mannitol 1-phosphate + Nicotinamide adenine dinucleotide <=> D-Fructose 6-phosphate + H+ + Nicotinamide adenine dinucleotide - reduced  (cytosol)
   Genes: WP_061947555.1

14. Mannose-6-phosphate isomerase (MAN6PI), EC 5.3.1.8
   D-Mannose 6-phosphate <=> D-Fructose 6-phosphate  (cytosol)
   Genes: WP_061948403.1 or WP_061949711.1

15. Sorbitol-6-phosphate dehydrogenase (SBTPD), EC 1.1.1.140
   Nicotinamide adenine dinucleotide + D-Sorbitol 6-phosphate <=> D-Fructose 6-phosphate + H+ + Nicotinamide adenine dinucleotide - reduced  (cytosol)
   Genes: WP_061950045.1

16. Xylose isomerase (XYLI2), EC 5.3.1.5
   D-Glucose <=> D-Fructose  (cytosol)
   Genes: WP_061947543.1

17. N-acetylmannosamine 6-phosphate epimerase (AMANAPEr), EC 5.1.3.9
   N-Acetyl-D-mannosamine 6-phosphate <=> N-Acetyl-D-glucosamine 6-phosphate  (cytosol)

18. Alcohol dehydrogenase (methanol) (ALCD1), EC 1.1.1.244
   Methanol + Nicotinamide adenine dinucleotide <=> Formaldehyde + H+ + Nicotinamide adenine dinucleotide - reduced  (cytosol)

19. Allantoate amidohydrolase (ALLTAMH), EC 3.5.3.9
   Allantoate + 2 H+ + 2 H2O => CO2 + 2 Ammonium + (-)-Ureidoglycolate  (cytosol)
   Genes: WP_061949329.1 or WP_082795375.1

20. Altronate hydrolase (ALTRH), EC 4.2.1.7
   D-Altronate => 2-Dehydro-3-deoxy-D-gluconate + H2O  (cytosol)
   Genes: WP_061949960.1

21. 2-dehydro-3-deoxygluconokinase (DDGLK), EC 2.7.1.45
   2-Dehydro-3-deoxy-D-gluconate + ATP => 2-Dehydro-3-deoxy-D-gluconate 6-phosphate + ADP + H+  (cytosol)
   Genes: WP_061947412.1

22. N-acetyl-D-mannosamine kinase (AMANK), EC 2.7.1.60
   N-Acetyl-D-mannosamine + ATP => N-Acetyl-D-mannosamine 6-phosphate + ADP + H+  (cytosol)
   Genes: WP_045485123.1

23. L-fucose isomerase (ARABDI), EC 5.3.1.3
   D Arabinose <=> D-Ribulose  (cytosol)
   Genes: WP_061947228.1

24. L-arabinose isomerase (ARAI), EC 5.3.1.4
   L-Arabinose <=> L-Ribulose  (cytosol)
   Genes: WP_061947102.1

25. L-ribulokinase (L-ribulose) (RBK_L1), EC 2.7.1.16
   ATP + L-Ribulose => ADP + H+ + L-Ribulose 5-phosphate  (cytosol)
   Genes: WP_061947103.1

26. L-ribulose-phosphate 4-epimerase (RBP4E), EC 5.1.3.4
   L-Ribulose 5-phosphate <=> D-Xylulose 5-phosphate  (cytosol)
   Genes: WP_061947104.1

27. Arginine deiminase (ARGDr), EC 3.5.3.6
   L-Arginine + H2O => L-Citrulline + Ammonium  (cytosol)
   Genes: WP_061948619.1

28. L-ascorbate 6-phosphate lactonase (ASCBPL), EC 3.1.1.-
   L-ascorbate-6-phosphate + H2O => 3-keto-L-gulonate-6-phosphate + H+  (cytosol)
   Genes: WP_061948497.1

29. 3-keto-L-gulonate 6-phosphate decarboxylase (KG6PDC), EC 4.1.1.85
   3-keto-L-gulonate-6-phosphate + H+ => CO2 + L-Xylulose 5-phosphate  (cytosol)

30. L-xylulose 5-phosphate 3-epimerase (X5PL3E), EC 5.1.3.22
   L-Xylulose 5-phosphate => L-Ribulose 5-phosphate  (cytosol)
   Genes: WP_061947104.1

31. 6-phospho-beta-glucosidase (BGLA1)
   H2O + 6pgg c => D-Glucose 6-phosphate + D-Glucose  (cytosol)
   Genes: WP_061949835.1

32. Butyraldehyde:ferredoxin oxidoreductase (BUTAFDOR)
   Butanal + H2O + Ferredoxin (oxidized form 4:2) <=> Butyrate (n-C4:0) + 3 H+ + Ferredoxin (reduced form 4:2)  (cytosol)

33. Pyruvate synthase (POR3b)
   2-Oxobutanoate + Coenzyme A + Ferredoxin (oxidized form 4:2) <=> CO2 + H+ + Propanoyl-CoA + Ferredoxin (reduced form 4:2)  (cytosol)

34. 4-methyl-2-oxopentaoate dehydrogenase (ferredoxin) (VOR1b)
   4-Methyl-2-oxopentanoate + Coenzyme A + Ferredoxin (oxidized form 4:2) <=> CO2 + H+ + Isovaleryl-CoA + Ferredoxin (reduced form 4:2)  (cytosol)

35. Phosphate acetyltransferase (PTA2), EC 2.3.1.8
   Phosphate + Propanoyl-CoA => Coenzyme A + Propanoyl phosphate  (cytosol)
   Genes: WP_061949096.1

36. Propionate kinase (PPAKr), EC 2.7.2.15
   ADP + Propanoyl phosphate <=> ATP + Propionate (n-C3:0)  (cytosol)
   Genes: WP_061948488.1

37. 3,5-cyclic-nucleotide phosphodiesterase (CDGUNPD)
   H2O + Cyclic diguanosine monophosphate => H+ + 5-Phosphoguanylyl(3->5)guanosine  (cytosol)
   Genes: WP_045482172.1 or WP_045484227.1 or WP_061949337.1 or WP_082795387.1 or WP_082795422.1

38. Deoxyribokinase (DRBK), EC 2.7.1.15
   ATP + Deoxyribose => 2-Deoxy-D-ribose 5-phosphate + ADP + H+  (cytosol)
   Genes: WP_061950149.1

39. Deoxyribose-phosphate aldolase (DRPA), EC 4.1.2.4
   2-Deoxy-D-ribose 5-phosphate => Acetaldehyde + Glyceraldehyde 3-phosphate  (cytosol)
   Genes: WP_061948363.1

40. Aldehyde dehydrogenase (acetaldehyde, NAD) (ALDD2x), EC 1.2.1.5
   Acetaldehyde + H2O + Nicotinamide adenine dinucleotide => Acetate + 2 H+ + Nicotinamide adenine dinucleotide - reduced  (cytosol)
   Genes: WP_061949221.1

41. Tagatose-bisphosphate aldolase (TGBPA), EC 4.1.2.40
   D-Tagatose 1,6-biphosphate <=> Dihydroxyacetone phosphate + Glyceraldehyde 3-phosphate  (cytosol)

42. Alkaline phosphatase (ALKP), EC 3.1.3.2
   Dihydroxyacetone phosphate + H2O => Dihydroxyacetone + Phosphate  (cytosol)
   Genes: WP_061947649.1

43. Rhamnulose-1-phosphate aldolase (RMPA), EC 4.1.2.19
   L-Rhamnulose 1-phosphate <=> Dihydroxyacetone phosphate + L-Lactaldehyde  (cytosol)

44. Lactaldehyde dehydrogenase (LCADi), EC 1.2.1.22
   H2O + L-Lactaldehyde + Nicotinamide adenine dinucleotide => 2 H+ + L-Lactate + Nicotinamide adenine dinucleotide - reduced  (cytosol)

45. Phosphopentomutase 2 (deoxyribose) (PPM2), EC 5.4.2.7
   2-Deoxy-D-ribose 1-phosphate <=> 2-Deoxy-D-ribose 5-phosphate  (cytosol)
   Genes: WP_061948867.1

46. Beta-fructofuranosidase (FFSD), EC 3.2.1.26
   H2O + Sucrose 6-phosphate => D-Fructose + D-Glucose 6-phosphate  (cytosol)
   Genes: WP_061949760.1

47. Fructose-1-phosphate kinase (FRUK), EC 2.7.1.56
   ATP + D-Fructose 1-phosphate => ADP + D-Fructose 1,6-bisphosphate + H+  (cytosol)
   Genes: WP_061947321.1

48. A-galactosidase (melibiose) (GALS3), EC 3.2.1.22
   H2O + Melibiose => D-Galactose + D-Glucose  (cytosol)
   Genes: WP_061948933.1 or WP_061948957.1 or WP_061949256.1 or WP_061949835.1 or WP_061950055.1

49. Galactokinase (GALKr), EC 2.7.1.6
   ATP + D-Galactose <=> ADP + Alpha-D-Galactose 1-phosphate + H+  (cytosol)
   Genes: WP_061948180.1

50. Glucuronate isomerase (D-glucuronate) (GUI1), EC 5.3.1.12
   D-Glucuronate <=> D-Fructuronate  (cytosol)
   Genes: WP_082795435.1

51. Mannonate oxidoreductase (MANAO), EC 1.1.1.57
   D-Mannonate + Nicotinamide adenine dinucleotide <=> D-Fructuronate + H+ + Nicotinamide adenine dinucleotide - reduced  (cytosol)

52. Glucuronate isomerase (D-galacturonate) (GUI2), EC 5.3.1.12
   D-Galacturonate <=> D-Tagaturonate  (cytosol)
   Genes: WP_082795435.1

53. Tagaturonate reductase (TAGURr), EC 1.1.1.58
   D-Altronate + Nicotinamide adenine dinucleotide <=> H+ + Nicotinamide adenine dinucleotide - reduced + D-Tagaturonate  (cytosol)
   Genes: WP_061949959.1

54. Hydroxypyruvate reductase (NADH) (HPYRRx), EC 1.1.1.81
   H+ + Hydroxypyruvate + Nicotinamide adenine dinucleotide - reduced => (R)-Glycerate + Nicotinamide adenine dinucleotide  (cytosol)
   Genes: WP_061950093.1

55. Tartronate semialdehyde reductase (TRSARr), EC 1.1.1.60
   2-Hydroxy-3-oxopropanoate + H+ + Nicotinamide adenine dinucleotide - reduced <=> (R)-Glycerate + Nicotinamide adenine dinucleotide  (cytosol)
   Genes: WP_061947398.1 or WP_061950185.1

56. Hydroxypyruvate reductase (NADPH) (HPYRRy), EC 1.1.1.81
   H+ + Hydroxypyruvate + Nicotinamide adenine dinucleotide phosphate - reduced => (R)-Glycerate + Nicotinamide adenine dinucleotide phosphate  (cytosol)
   Genes: WP_061950093.1

57. Ketoinositol reductase (INOSR)
   Myo-Inositol + Nicotinamide adenine dinucleotide phosphate <=> H+ + Nicotinamide adenine dinucleotide phosphate - reduced + 2-Inosose  (cytosol)
   Genes: WP_061949296.1 or WP_064504094.1

58. B-galactosidase (LACZ), EC 3.2.1.23
   H2O + Lactose => D-Galactose + D-Glucose  (cytosol)
   Genes: WP_061947431.1 or WP_061949188.1 or WP_061949688.1

59. Maltodextrin glucosidase (maltoheptaose) (MLTG5), EC 3.2.1.20
   H2O + Maltoheptaose => D-Glucose + Maltohexaose  (cytosol)
   Genes: WP_061948933.1 or WP_061949394.1

60. Maltodextrin glucosidase (maltohexaose) (MLTG4), EC 3.2.1.20
   H2O + Maltohexaose => D-Glucose + Maltopentaose  (cytosol)
   Genes: WP_061948933.1 or WP_061949394.1

61. Maltodextrin glucosidase (maltopentaose) (MLTG3), EC 3.2.1.74
   H2O + Maltopentaose => D-Glucose + Maltotetraose  (cytosol)
   Genes: WP_061948933.1 or WP_061949394.1

62. Maltodextrin glucosidase (maltotetraose) (MLTG2)
   H2O + Maltotetraose => D-Glucose + Maltotriose  (cytosol)
   Genes: WP_061948933.1 or WP_061949394.1

63. Maltodextrin glucosidase (maltotriose) (MLTG1), EC 3.2.1.20
   H2O + Maltotriose => D-Glucose + Maltose  (cytosol)
   Genes: WP_061948933.1 or WP_061949394.1

64. Methylmalonyl-CoA decarboxylase (MMCD), EC 4.1.1.9
   H+ + (S)-Methylmalonyl-CoA => CO2 + Propanoyl-CoA  (cytosol)

65. D-mannonate hydrolyase (MNNH), EC 4.2.1.8
   D-Mannonate => 2-Dehydro-3-deoxy-D-gluconate + H2O  (cytosol)
   Genes: WP_061950053.1

66. Phosphofructokinase (PFK_2), EC 2.7.1.56
   ATP + D-Tagatose 6-phosphate => ADP + H+ + D-Tagatose 1,6-biphosphate  (cytosol)
   Genes: WP_061948508.1

67. Phosphoglycolate phosphatase (PGLYCP), EC 3.1.3.18
   2-Phosphoglycolate + H2O => Glycolate + Phosphate  (cytosol)
   Genes: WP_061947805.1 or WP_061949438.1 or WP_082795254.1

68. Phosphomannomutase (PMANM), EC 5.4.2.8
   D-Mannose 1-phosphate <=> D-Mannose 6-phosphate  (cytosol)
   Genes: WP_061948179.1 or WP_061948403.1

69. Mannose 6-phosphate phosphatase (MN6PP)
   H2O + D-Mannose 6-phosphate => D-Mannose + Phosphate  (cytosol)
   Genes: WP_061947845.1 or WP_061949186.1

70. Hexokinase (D-mannose:ATP) (HEX4), EC 2.7.1.7
   ATP + D-Mannose => ADP + H+ + D-Mannose 6-phosphate  (cytosol)

71. Phosphopentomutase (PPM), EC 5.4.2, 5.4.2.2, 5.4.2.7
   Alpha-D-Ribose 1-phosphate <=> Alpha-D-Ribose 5-phosphate  (cytosol)
   Genes: WP_061948867.1

72. Ribose 5-phosphate phosphatase (R5PP)
   H2O + Alpha-D-Ribose 5-phosphate => Phosphate + D-Ribose  (cytosol)
   Genes: WP_061949186.1

73. Ribokinase (RBK), EC 2.7.1.15
   ATP + D-Ribose => ADP + H+ + Alpha-D-Ribose 5-phosphate  (cytosol)
   Genes: WP_061950149.1

74. L-rhamnose isomerase (RMI), EC 5.3.1.14
   L-Rhamnose <=> L-Rhamnulose  (cytosol)
   Genes: WP_061947539.1

75. Rhamnulokinase (RMK), EC 2.7.1.5
   ATP + L-Rhamnulose => ADP + H+ + L-Rhamnulose 1-phosphate  (cytosol)
   Genes: WP_061947538.1

76. Trehalose-6-phosphate hydrolase (TRE6PH), EC 3.2.1.93
   H2O + Alpha,alpha'-Trehalose 6-phosphate => D-Glucose 6-phosphate + D-Glucose  (cytosol)
   Genes: WP_061949995.1

77. UDPglucose 4-epimerase (UDPG4E), EC 5.1.3.2
   UDPglucose <=> UDPgalactose  (cytosol)
   Genes: WP_061947641.1 or WP_061947764.1 or WP_061947815.1 or WP_061948181.1 or WP_061948782.1 or WP_061948900.1 or WP_082795353.1

78. Xylose isomerase (XYLI1), EC 5.3.1.5
   D-Xylose <=> D-Xylulose  (cytosol)
   Genes: WP_061947543.1

79. Xylulokinase (XYLK), EC 2.7.1.17
   ATP + D-Xylulose => ADP + H+ + D-Xylulose 5-phosphate  (cytosol)
   Genes: WP_061947544.1

80. Glycerol-3-phosphatase (G3PT), EC 3.1.3.21
   Glycerol 3-phosphate + H2O => Glycerol + Phosphate  (cytosol)
   Genes: WP_061949186.1

81. Glycerol kinase (GLYK), EC 2.7.1.30
   ATP + Glycerol => ADP + Glycerol 3-phosphate + H+  (cytosol)
   Genes: WP_061948966.1

Genes: WP_061950093.1, WP_061949951.1, WP_061949835.1, WP_061947318.1, WP_061949748.1, WP_061949221.1, WP_061947649.1, WP_061949329.1, WP_082795375.1, WP_061949960.1, WP_045485123.1, WP_061947228.1, WP_061947102.1, WP_061948619.1, WP_061948497.1, WP_045482172.1, WP_045484227.1, WP_061949337.1, WP_082795387.1, WP_082795422.1, WP_061947412.1, WP_061950149.1, WP_061948363.1, WP_061949186.1, WP_061949760.1, WP_061947321.1, WP_061949749.1, WP_061948180.1, WP_061948933.1, WP_061948957.1, WP_061949256.1, WP_061950055.1, WP_061948966.1, WP_061949423.1, WP_082795435.1, WP_061949662.1, WP_061949761.1, WP_061949296.1, WP_064504094.1, WP_061947431.1, WP_061949188.1, WP_061949688.1, WP_061947555.1, WP_061948403.1, WP_061949711.1, WP_061949394.1, WP_061947845.1, WP_061950053.1, WP_061948508.1, WP_061947805.1, WP_061949438.1, WP_082795254.1, WP_061948981.1, WP_061948179.1, WP_061948488.1, WP_061948867.1, WP_061949096.1, WP_061947103.1, WP_061947104.1, WP_061947539.1, WP_061947538.1, WP_061950045.1, WP_061949959.1, WP_061949995.1, WP_061947398.1, WP_061950185.1, WP_061947641.1, WP_061947764.1, WP_061947815.1, WP_061948181.1, WP_061948782.1, WP_061948900.1, WP_082795353.1, WP_061947543.1, WP_061947544.1